Organism: Chlamydomonas reinhardtii
Source: MapMan bin assignment (MapMan 3, JGI v5.5)

Genes assigned to this bin (1):
- CHLRE_12g498900v5 (ribosomal protein S7)

MapMan bin: protein > synthesis > ribosomal protein > eukaryotic > 40S subunit > S7
Identifier: 29.2.1.2.1.7
Parent bin: protein > synthesis > ribosomal protein > eukaryotic > 40S subunit
